Phytoene biosynthesis in Kocuria soli

Class: Carotenoid biosynthesis. Proteins placed by automatic annotation (unreviewed entries).

Other members. Genes: EDL96_02625 (A0A3N4A754)
